Methylglyoxal degradation in Spiribacter salinus M19-40

Class: Secondary metabolite metabolism. Proteins placed by automatic annotation (unreviewed entries).

Sub-pathway: (R)-lactate from methylglyoxal
Step 2 of 2: hydroxyacylglutathione hydrolase (EC 3.1.2.6). Genes: gloB (SPISAL_06300, R4V607)
  an S-(2-hydroxyacyl)glutathione + H2O = a 2-hydroxy carboxylate + glutathione + H(+) [RHEA:21864]
